# Bv4_086610_cugw targets

Organism: Beta vulgaris
Source: PlantRegMap
Method: promoter scan with the factor's binding motif, no further support

Genes with the motif in their promoter (277):
Bv_032751z4199, Bv7_180110_twtm, Bv5_110831z1497, Bv8_183950_pehg, Bv1_014281z203, Bv3_064350_xomh, Bv_005690_qgtn, Bv1_015270_jcra, Bv7_167961z2565, Bv6_143211z2003, Bv4_087020_mefi, Bv2_034090_iqff, Bv_034160_eozw, Bv2_035180_exdm, Bv6_153200_hyqn, Bv1_003150_rgik, Bv5_110010_oaxz, Bv6_140980_yrah, Bv1_013630_pcat, Bv8_183560_pofo, Bv8_193840_tpim, Bv6_143371z2010, Bv6_151850_knnd, Bv3_067630_hoai, Bv8_192500_huzg,
Bv_010060_qgnz, Bv7_168970_fipt, Bv5_109020_ammf, Bv_041931z8265, Bv6_146690_hurw, Bv5_119620_igxq, Bv3_070190_ocqo, Bv4_085940_zqid, Bv4_089260_xhgu, Bv3_070800_jzaa, Bv9_209780_ykyu, Bv1_013831z182, Bv3_062840_tojm, Bv7_172891z2598, Bv1_019840_dxos, Bv_022311z1715, Bv2_038371z490, Bv_026431z2535, Bv5_099260_pnmh, Bv_018410_aoux, Bv_034471z4802, Bv7_176731z2607, Bv2_029960_kjjz, Bv8_185250_oakx, Bv5_105611z1361,
Bv7_180740_skhs, Bv5_106750_nhqz, Bv6_144201z2045, Bv7_177650_uhzs, Bv5_126420_ggit, Bv6_143080_ezxj, Bv9_208371z3159, Bv_030991z3693, Bv_039511z6901, Bv8_181610_isxs, Bv_022301z1712, Bv5_114390_pjnp, Bv7_170410_zhgp, Bv6_130430_exia, Bv3_057210_exji, Bv6_148910_mfpw, Bv6_145810_aget, Bv4_095950_jmpy, Bv8_199640_cewg, Bv_041661z8078, Bv6_156381z2254, Bv7_177170_nacy, Bv4_095711z1249, Bv5_110890_sxxm, Bv1_003010_kwyn,
Bv6_132580_zkyr, Bv6_132430_meac, Bv8_200680_gmst, Bv6_147350_uogt, Bv6_143621z2016, Bv7_171650_znyz, Bv9_222900_shxa, Bv4_071000_xxnc, Bv7_163870_rxhq, Bv2_030400_zarw, Bv9_219340_soxd, Bv1_009740_kqps, Bv_022540_xuma, Bv9_205860_tuei, Bv9_215420_gyja, Bv_003531z108, Bv_036271z5480, Bv_008711z270, Bv4_090980_ghkj, Bv_015520_omkz, Bv2_043120_nnsx, Bv1_019650_ipzu, Bv3_055970_amez, Bv3_058180_kpyx, Bv8_189980_dfhu,
Bv2_030140_keua, Bv2_026310_wfgi, Bv5_098630_eqfr, Bv8_186010_yamo, Bv5_109980_wqna, Bv2_045200_qksd, Bv9_211600_uykx, Bv2_041360_ykue, Bv8_190040_dzmo, Bv7_173660_rmpw, Bv8_187770_ecoi, Bv6_138861z1861, Bv6_147260_ihnw, Bv_016041z558, Bv5_108110_ocra, Bv9_218000_dtqt, Bv9_218080_aayd, Bv4_082040_nnyq, Bv8_181070_aqxe, Bv_013150_xypt, Bv3_057970_xsqa, Bv3_068020_ojjx, Bv4_086550_hiqq, Bv9_218770_tnot, Bv7_161391z2321,
Bv2_035660_znzp, Bv5_105600_hjgh, Bv7_161130_nget, Bv_010901z340, Bv7_173880_sudx, Bv5_109760_ehni, Bv9_218060_djfu, Bv5_116620_egnq, Bv_033031z4299, Bv8_190000_ancf, Bv3_069020_ngiy, Bv7_177381z2628, Bv9_218660_cfci, Bv2_047280_okrp, Bv8_193160_xqcs, Bv3_068151z849, Bv9_212220_dtfy, Bv1_012131z102, Bv7_180600_jhen, Bv6_146850_gsti, Bv7_157040_uopg, Bv3_053690_sscj, Bv_027541z2803, Bv6_145891z2119, Bv2_028081z337,
Bv4_072230_dsdr, Bv5_125580_wqfg, Bv1_018560_iesw, Bv7_176900_wjcc, Bv5_126210_qiqh, Bv7_161151z2312, Bv3_059300_skcy, Bv2_041970_uhog, Bv9_205520_jtrr, Bv1_021780_heut, Bv1_014130_eyjx, Bv4_087490_ejxx, Bv_039601z6938, Bv_032640_nign, Bv6_130630_prrx, Bv2_033730_mkzi, Bv5_123340_gcas, Bv_031421z3802, Bv7_161450_dxky, Bv2_028020_grdy, Bv_031841z3917, Bv6_129260_fikm, Bv6_148380_saoc, Bv8_187561z2780, Bv9_208510_iump,
Bv4_089110_ypgz, Bv2_040240_kjpn, Bv4_095280_tguk, Bv6_140000_dmra, Bv5_103310_zhsy, Bv6_138010_ehow, Bv6_135401z1822, Bv9_217940_kxya, Bv_030111z3411, Bv5_103981z1342, Bv8_198540_yocn, Bv1_001340_qdto, Bv_038011z6222, Bv3_059220_axok, Bv6_133621z1811, Bv5_119400_etzo, Bv7_180101z2679, Bv_022131z1662, Bv5_117510_pqof, Bv_030111z3410, Bv5_117750_ncem, Bv4_078000_xygk, Bv_034231z4714, Bv5_117130_ruyj, Bv1_008450_wfuk,
Bv7_167860_tkru, Bv7_169080_scmp, Bv8_182510_nayc, Bv4_094370_emgd, Bv6_127390_hooq, Bv_028441z2988, Bv8_181570_drqn, Bv6_138600_cywg, Bv8_202010_iofh, Bv5_113990_ahet, Bv_017931z863, Bv_030940_qdmw, Bv2_035390_qriw, Bv1_004970_kemp, Bv3_068440_nthw, Bv3_058250_tnnj, Bv3_067810_wenn, Bv8_197630_nuix, Bv8_184540_fkji, Bv5_124801z1717, Bv_034381z4764, Bv9_213250_fqrj, Bv6_155690_jfpo, Bv5_109710_mfgh, Bv8_182030_rman,
Bv8_186840_oyjh, Bv9_222350_sxit, Bv7_165680_eeog, Bv8_197370_upei, Bv2_045900_tfmt, Bv9_216650_nkzi, Bv9_216281z3314, Bv_004850_qfwo, Bv7_165531z2470, Bv_031421z3794, Bv4_081180_zqxf, Bv_025141z2264, Bv2_027930_thkq, Bv2_046660_tyzo, Bv_017271z743, Bv6_139751z1881, Bv9_203660_eijp, Bv2_036751z406, Bv7_166880_ykyy, Bv5_122361z1667, Bv7_177260_tufm, Bv5_113000_ntch, Bv8_187351z2771, Bv_039991z7156, Bv7_161210_mmcw,
Bv_028690_ofeh, Bv4_096090_gqri, Bv1_009800_ykft, Bv3_058230_gouj, Bv5_125110_qwek, Bv4_074290_dmir, Bv5_126391z1769, Bv_016331z581, Bv7_165011z2451, Bv6_136140_ruzh, Bv_040871z7631, Bv3_055960_ergr, Bv_027500_jkru, Bv_040061z7189, Bv2_034671z377, Bv5_122340_gsnu, Bv1_020900_iptm, Bv_031711z3882, Bv1_021810_gphx, Bv4_086881z1097, Bv_030781z3619, Bv5_100650_wrkf, Bv5_109691z1448, Bv5_097910_ocer, Bv9_206290_issz,
Bv9_203500_jrio, Bv_025751z2382
